Organism: Alkalitalea saponilacus. Proteins placed by automatic annotation (unreviewed entries).

Sub-pathway: L-glutamate from L-proline
Step 1 of 2: proline dehydrogenase (EC 1.5.5.2). Genes: SAMN03080601_00667 (A0A1T5BX98)
  L-proline + a quinone = (S)-1-pyrroline-5-carboxylate + a quinol + H(+) [RHEA:23784]
Step 2 of 2: L-glutamate gamma-semialdehyde dehydrogenase (EC 1.2.1.88). Genes: SAMN03080601_00582 (A0A1T5BPE0)
  L-glutamate 5-semialdehyde + NAD(+) + H2O = L-glutamate + NADH + 2 H(+) [RHEA:30235]

Pathway: L-proline degradation into L-glutamate (amino-acid degradation) in Alkalitalea saponilacus.
